Glycine, serine, alanine, and threonine metabolism in Prevotella stercorea DSM 18206
Subsystem of EMBL GEMs Prevotella stercorea DSM 18206, a genome-scale metabolic model of Prevotella stercorea DSM 18206. It holds 3 reactions and 2 genes.
The model file names no subsystems; reactions are grouped by the subsystem or pathway that their identifiers have in BiGG, VMH, KEGG or MetaCyc, so a group may be only a fragment of its pathway.

- L-2-Amino-3-oxobutanoate + CoA → Acetyl-CoA + Glycine in the cytosol. Glycine C acetyltransferase  irreversible (EC 2.3.1.37), encoded by kbl.
- L-Allo-threonine → Acetaldehyde + Glycine in the cytosol. L-allo-Threonine Aldolase (EC 4.1.2.5), encoded by glyA.
- L-Threonine → Acetaldehyde + Glycine in the cytosol. Threonine aldolase (EC 4.1.2.5), encoded by glyA.